5-phospho-alpha-D-ribose 1-diphosphate biosynthesis in Carlito syrichta

Class: Metabolic intermediate biosynthesis. Proteins placed by automatic annotation (unreviewed entries).

Sub-pathway: 5-phospho-alpha-D-ribose 1-diphosphate from D-ribose 5-phosphate (route I)
Step 1 of 1: ribose-phosphate diphosphokinase (EC 2.7.6.1). Genes: LOC103275030 (A0A1U7UKE6)
  D-ribose 5-phosphate + ATP = 5-phospho-alpha-D-ribose 1-diphosphate + AMP + H(+) [RHEA:15609]

Not placed at a step:
Other members. Genes: LOC103260720 (A0A1U7TJI2), PRPS1 (A0A1U7UQM4)
